Methionine Metabolism in Sporomusa acidovorans Mol
Subsystem of EMBL GEMs Sporomusa acidovorans Mol, a genome-scale metabolic model of Sporomusa acidovorans Mol. It holds 19 reactions and 20 genes.
The model file names no subsystems; reactions are grouped by the subsystem or pathway that their identifiers have in BiGG, VMH, KEGG or MetaCyc, so a group may be only a fragment of its pathway.

reaction | equation | compartment | EC | gene rule | PMID
Homoserine O trans acetylase | Acetyl-CoA + L-Homoserine ⇌ CoA + O Acetyl L homoserine | cytosol | 2.3.1.31 | WP_093795922.1 or WP_093796212.1 or WP_093797667.1 | -
O acetylhomoserine  thiol  lyase | Hydrogen sulfide + O Acetyl L homoserine → Acetate + H+ + L-Homocysteine | cytosol | 2.5.1.49 | WP_093791357.1 or WP_093795714.1 or WP_093797667.1 | -
Adenosylhomocysteinase | S-Adenosyl-L-homocysteine + H2O ⇌ Adenosine + L-Homocysteine | cytosol | 3.3.1.1 | WP_093791544.1 | -
Methionine synthase | 5-Methyltetrahydrofolate + L-Homocysteine → H+ + L-Methionine + 5,6,7,8-Tetrahydrofolate | cytosol | 2.1.1.13 | WP_093791931.1 or WP_093793497.1 or WP_093794426.1 or WP_093795015.1 or WP_093795643.1 or WP_093797473.1 | -
Methionine adenosyltransferase | ATP + H2O + L-Methionine → S-Adenosyl-L-methionine + Phosphate + Diphosphate | cytosol | 2.5.1.6 | WP_093791463.1 | -
Cytosine 5 methyltransferase | S-Adenosyl-L-methionine + Cytosine ⇌ S-Adenosyl-L-homocysteine + H+ + 5-Methylcytosine | cytosol | 2.1.1.37 | - | -
Methionine g lyase | H2O + L-Methionine → 2-Oxobutanoate + Ammonium + Methanethiol | cytosol | 4.4.1.11 | WP_093793303.1 | -
Methionine oxidation (spontaneous) | Hydrogen peroxide + L-Methionine → H2O + L-Methionine Sulfoxide | cytosol | - | none (spontaneous) | -
L-methionine-S-oxide reductase | L-Methionine Sulfoxide + Reduced thioredoxin → H2O + L-Methionine + Oxidized thioredoxin | cytosol | 1.8.4.14 | WP_093797783.1 or (WP_093793448.1 and WP_093795181.1) | -
Methionine oxidation 2 (spontaneous) | Hydrogen peroxide + L-Methionine → H2O + L-methionine-R-sulfoxide | cytosol | - | none (spontaneous) | -
L-methionine-R-sulfoxide reductase | L-methionine-R-sulfoxide + Reduced thioredoxin → H2O + L-Methionine + Oxidized thioredoxin | cytosol | 1.8.4.14 | WP_093797783.1 | -
METS | 5-Methyltetrahydrofolate + L-Homocysteine → L-Methionine + 5,6,7,8-Tetrahydrofolate | cytosol | 2.1.1.13 | WP_093797473.1 | -
Metb1 | L-Cysteine + O Acetyl L homoserine → Acetate + L-Cystathionine + H+ | cytosol | 2.5.1.48 | WP_093795714.1 | -
Cystathionine g lyase | L-Cystathionine + H2O → 2-Oxobutanoate + L-Cysteine + Ammonium | cytosol | 4.4.1.1 | WP_093795714.1 | -
O-succinylhomoserine lyase (L-cysteine) | L-Cysteine + O-Succinyl-L-homoserine → L-Cystathionine + H+ + Succinate | cytosol | 2.5.1.48 | WP_093795714.1 | -
Cystathionine b-lyase | L-Cystathionine + H2O → L-Homocysteine + Ammonium + Pyruvate | cytosol | 4.4.1.8 | WP_093794111.1 or WP_093795981.1 or WP_093796024.1 | -
Homoserine O-succinyltransferase | L-Homoserine + Succinyl-CoA → CoA + O-Succinyl-L-homoserine | cytosol | 2.3.1.46 | WP_093795922.1 | -
O-succinylhomoserine lyase (H2S) | Hydrogen sulfide + O-Succinyl-L-homoserine → H+ + L-Homocysteine + Succinate | cytosol | 2.5.1.48 | WP_093795714.1 or WP_093797667.1 | -
O succinylhomoserine lyase  elimination   reversible | H2O + O-Succinyl-L-homoserine → 2-Oxobutanoate + H+ + Ammonium + Succinate | cytosol | 4.2.99.9 | WP_093795714.1 | -